Quorum sensing - Iocasia frigidifontis
KEGG pathway ifn02024
Organism: Iocasia frigidifontis (Prokaryotes > Bacteria > Clostridia > Iocasia)
The steps and any description are KEGG's general ones. This genome's genes are matched to them by orthology.
Class: Cellular Processes > Cellular community - prokaryotes

[Genes]
hfq (GM661_10065): RNA chaperone Hfq [K03666]
trpE (GM661_15210): anthranilate synthase component I [K01657; EC 4.1.3.27]
GM661_15205: aminodeoxychorismate/anthranilate synthase component II [K01658; EC 4.1.3.27]
GM661_16965: amino acid permease [K20265]
GM661_09520: antibiotic biosynthesis monooxygenase [K11530; EC 5.3.1.32]
GM661_05860: protein rhiA [K20268]
GM661_05865: hypothetical protein [K20268]
GM661_17290: ABC transporter substrate-binding protein [K01999]
GM661_04030: ABC transporter substrate-binding protein [K01999]
GM661_04035: branched-chain amino acid ABC transporter permease [K01997]
GM661_17285: branched-chain amino acid ABC transporter permease [K01997]
GM661_04040: branched-chain amino acid ABC transporter permease [K01998]
GM661_17280: branched-chain amino acid ABC transporter permease [K01998]
GM661_17275: ATP-binding cassette domain-containing protein [K01995]
GM661_04025: ATP-binding cassette domain-containing protein [K01995]
GM661_17270: ATP-binding cassette domain-containing protein [K01996]
GM661_14550: ATP-binding cassette domain-containing protein [K01996]
GM661_02010: cyclic nucleotide-binding domain-containing protein [K10914]
GM661_09150: cyclic nucleotide-binding domain-containing protein [K10914]
GM661_11560: cyclic nucleotide-binding domain-containing protein [K10914]
ribD (GM661_01200): bifunctional diaminohydroxyphosphoribosylaminopyrimidine deaminase/5-amino-6-(5-phosphoribosylamino)uracil reductase RibD [K11752; EC 3.5.4.26, 1.1.1.193]
GM661_00880: EamA family transporter [K09936]
GM661_02955: hypothetical protein [K07813]
GM661_13865: peptide ABC transporter substrate-binding protein [K15580]
GM661_13860: ABC transporter permease subunit [K15581]
GM661_13855: ABC transporter permease subunit [K15582]
GM661_13850: ATP-binding cassette domain-containing protein [K15583]
GM661_13845: ATP-binding cassette domain-containing protein [K10823]
GM661_12465: ABC transporter substrate-binding protein [K02035]
GM661_15095: ABC transporter substrate-binding protein [K02035]
GM661_12460: ABC transporter permease subunit [K02033]
GM661_15090: ABC transporter permease subunit [K02033]
GM661_06580: ABC transporter permease subunit [K02034]
GM661_12455: ABC transporter permease subunit [K02034]
GM661_15085: ABC transporter permease subunit [K02034]
GM661_03035: ATP-binding cassette domain-containing protein [K02031]
GM661_12450: ATP-binding cassette domain-containing protein [K02031]
GM661_15080: ATP-binding cassette domain-containing protein [K02031]
GM661_03040: dipeptide ABC transporter ATP-binding protein [K02032]
GM661_12445: dipeptide ABC transporter ATP-binding protein [K02032]
GM661_15075: ATP-binding cassette domain-containing protein [K02032]
yidC (GM661_18860): membrane protein insertase YidC [K03217]
GM661_09995: S8 family serine peptidase [K14645; EC 3.4.21.-]
secE (GM661_15800): preprotein translocase subunit SecE [K03073]
secG (GM661_03310): preprotein translocase subunit SecG [K03075]
secY (GM661_15635): preprotein translocase subunit SecY [K03076]
yajC (GM661_08400): preprotein translocase subunit YajC [K03210]
secA (GM661_02900): preprotein translocase subunit SecA [K03070; EC 7.4.2.8]
ftsY (GM661_11050): signal recognition particle-docking protein FtsY [K03110]
GM661_11020: signal recognition particle protein [K03106; EC 3.6.5.4]
GM661_16865: response regulator [K07692]
spo0A (GM661_11255): sporulation transcription factor Spo0A [K07699]
